A KEGG organism pathway
Organism: Marichromatium purpuratum (Prokaryotes > Bacteria > other Gammaproteobacteria > Marichromatium)
Derived from the reference map by orthology, which does not show that the pathway is active here.
Only part of this genome's gene assignments is listed here.

Reactions:
L-Selenocysteine => L-Alanine + Hydrogen selenide. L-Selenocysteine + Reduced acceptor <=> Hydrogen selenide + L-Alanine + Acceptor (R03599, EC 4.4.1.16). Catalysed by cysteine desulfurase / selenocysteine lyase: MARPU_08815.
Selenate => Adenylyl selenate. ATP + Selenate <=> Diphosphate + Adenylyl selenate (R04929, EC 2.7.7.4). Catalysed by bifunctional enzyme CysN/CysC: MARPU_09230; sulfate adenylyltransferase subunit 2: MARPU_09235.
Selenohomocysteine => L-Selenomethionine. Selenohomocysteine + 5-Methyltetrahydropteroyltri-L-glutamate <=> L-Selenomethionine + Tetrahydropteroyltri-L-glutamate (R09365, EC 2.1.1.13, 2.1.1.14). Catalysed by 5-methyltetrahydrofolate--homocysteine methyltransferase: metH (MARPU_06090); 5-methyltetrahydropteroyltriglutamate--homocysteine methyltransferase: MARPU_10145.
L-Selenomethionine => Selenomethionyl-tRNA(Met). ATP + L-Selenomethionine + tRNA(Met) <=> AMP + Diphosphate + Selenomethionyl-tRNA(Met) (R04773, EC 6.1.1.10). Catalysed by methionyl-tRNA synthetase: metG (MARPU_03930).
Selenite => Hydrogen selenide. Hydrogen selenide + 3 NADP+ + 3 H2O <=> Selenite + 3 NADPH + 5 H+ (R03596, EC 1.8.1.9). Catalysed by thioredoxin reductase (NADPH): MARPU_11570.
Methylselenic acid => Methaneselenol. 2 NADPH + 2 H+ + Methylselenic acid <=> 2 NADP+ + 2 H2O + Methaneselenol (R09372, EC 1.8.1.9). Catalysed by thioredoxin reductase (NADPH): MARPU_11570.

This pathway is Selenocompound metabolism - Marichromatium purpuratum.
KEGG pathway mpur00450
Class: Metabolism > Metabolism of other amino acids
